Organism: Winogradskyella flava. Proteins placed by automatic annotation (unreviewed entries).

Sub-pathway: pyridoxine 5'-phosphate from D-erythrose 4-phosphate
Step 3 of 5: phosphoserine transaminase (EC 2.6.1.52). Genes: serC (H7F21_08910, A0A842IQW4)
  O-phospho-L-serine + 2-oxoglutarate = 3-phosphooxypyruvate + L-glutamate [RHEA:14329]
  4-(phosphooxy)-L-threonine + 2-oxoglutarate = (R)-3-hydroxy-2-oxo-4-phosphooxybutanoate + L-glutamate [RHEA:16573]
Step 5 of 5: pyridoxine 5'-phosphate synthase (EC 2.6.99.2). Genes: pdxJ (H7F21_14360, A0A842IX66)
  3-amino-2-oxopropyl phosphate + 1-deoxy-D-xylulose 5-phosphate = pyridoxine 5'-phosphate + phosphate + 2 H2O + H(+) [RHEA:15265]

Pathway: pyridoxine 5'-phosphate biosynthesis (cofactor biosynthesis) in Winogradskyella flava.
